Lysine metabolism in Micrococcus lylae NBRC 15355
Subsystem of EMBL GEMs Micrococcus lylae NBRC 15355, a genome-scale metabolic model of Micrococcus lylae NBRC 15355. It holds 6 reactions and 7 genes.
The model file names no subsystems; reactions are grouped by the subsystem or pathway that their identifiers have in BiGG, VMH, KEGG or MetaCyc, so a group may be only a fragment of its pathway.

1. Lysine oxygenase, EC 1.13.12.2
   L-Lysine + O2 → CO2 + H+ + H2O + 5-Aminopentanamide  (cytosol)
   Genes: WP_067190553.1

2. APENTAMAH, EC 3.5.1.30
   H2O + 5-Aminopentanamide → 5-Aminopentanoate + Ammonia  (cytosol)
   Genes: WP_067190498.1

3. 5-aminopentanoate:2-oxoglutarate aminotransferase, EC 2.6.1.48
   2-Oxoglutarate + 5-Aminopentanoate ⇌ L-Glutamate + 5-Oxopentanoate  (cytosol)
   Genes: WP_067190457.1

4. Glutarate-semialdehyde:NAD+ oxidoreductase, EC 1.2.1.20
   H2O + NAD+ + 5-Oxopentanoate → 2 H+ + NADH + Glutarate  (cytosol)
   Genes: WP_067188156.1 or WP_067189701.1 or WP_067191962.1

5. Glutaryl-CoA synthetase, EC 6.2.1.6
   ATP + CoA + Glutarate → ADP + Phosphate + Glutaryl-CoA  (cytosol)

6. Glutaryl-CoA dehydrogenase (citosol), EC 1.3.99.7
   FAD + H+ + Glutaryl-CoA → Crotonoyl-CoA + CO2 + FADH2  (cytosol)
   Genes: WP_082739821.1